Drug metabolism - cytochrome P450 - Phaenicophaeus curvirostris (chestnut-breasted malkoha)
KEGG pathway pcur00982
Organism: Phaenicophaeus curvirostris (chestnut-breasted malkoha) (Eukaryotes > Animals > Birds > other Neoaves)
Derived from the reference map by orthology, which does not show that the pathway is active here.
Only part of this genome's gene assignments is listed here.
Class: Metabolism > Xenobiotics biodegradation and metabolism

Reactions:
Aldophosphamide => 4-Glutathionyl cyclophosphamide. Aldophosphamide + Glutathione <=> 4-Glutathionyl cyclophosphamide + H2O (R08280, EC 2.5.1.18). Catalysed by prostaglandin-H2 D-isomerase / glutathione transferase: HPGDS (138719977); glutathione S-transferase kappa 1: GSTK1 (138724998).
Aldophosphamide => Alcophosphamide. Aldophosphamide + NADH + H+ <=> Alcophosphamide + NAD+ (R08281, EC 1.1.1.1). Catalysed by S-(hydroxymethyl)glutathione dehydrogenase / alcohol dehydrogenase: 138719961.
Aldophosphamide => Carboxyphosphamide. Aldophosphamide + NAD+ + H2O <=> Carboxyphosphamide + NADH + H+ (R08282, EC 1.2.1.5). Catalysed by aldehyde dehydrogenase (NAD(P)+): 138720858.
Aldophosphamide => Carboxyphosphamide. Aldophosphamide + NADP+ + H2O <=> Carboxyphosphamide + NADPH + H+ (R08283, EC 1.2.1.5). Catalysed by aldehyde dehydrogenase (NAD(P)+): 138720858.
2-Phenyl-1,3-propanediol monocarbamate => 3-Carbamoyl-2-phenylpropionaldehyde. 2-Phenyl-1,3-propanediol monocarbamate + NAD+ <=> 3-Carbamoyl-2-phenylpropionaldehyde + NADH + H+ (R08306, EC 1.1.1.1). Catalysed by S-(hydroxymethyl)glutathione dehydrogenase / alcohol dehydrogenase: 138719961.
3-Carbamoyl-2-phenylpropionaldehyde => 3-Carbamoyl-2-phenylpropionic acid. 3-Carbamoyl-2-phenylpropionaldehyde + NAD+ + H2O <=> 3-Carbamoyl-2-phenylpropionic acid + NADH + H+ (R08307, EC 1.2.1.5). Catalysed by aldehyde dehydrogenase (NAD(P)+): 138720858.
4-Hydroxy-5-phenyltetrahydro-1,3-oxazin-2-one => 5-Phenyl-1,3-oxazinane-2,4-dione. 4-Hydroxy-5-phenyltetrahydro-1,3-oxazin-2-one + NAD+ <=> 5-Phenyl-1,3-oxazinane-2,4-dione + NADH + H+ (R08310, EC 1.1.1.1). Catalysed by S-(hydroxymethyl)glutathione dehydrogenase / alcohol dehydrogenase: 138719961.
Didemethylcitalopram => Citalopram aldehyde. Didemethylcitalopram + H2O + Oxygen <=> Citalopram aldehyde + Ammonia + Hydrogen peroxide (R08348, EC 1.4.3.4). Catalysed by monoamine oxidase: 138728989, MAOB (138729162).
Citalopram aldehyde => Citalopram propionic acid. Citalopram aldehyde + H2O + Oxygen <=> Citalopram propionic acid + Hydrogen peroxide (R08349, EC 1.2.3.1). Catalysed by aldehyde oxidase: AOX1 (138722581).
Demethylcitalopram => Citalopram aldehyde. Demethylcitalopram + Oxygen + H2O <=> Citalopram aldehyde + Methylamine + Hydrogen peroxide (R08347, EC 1.4.3.4). Catalysed by monoamine oxidase: 138728989, MAOB.
Citalopram (USP/INN) => Citalopram aldehyde. Citalopram + Oxygen + H2O <=> Citalopram aldehyde + Dimethylamine + Hydrogen peroxide (R08346, EC 1.4.3.4). Catalysed by monoamine oxidase: 138728989, MAOB.
